Pathway: Glycolysis / Gluconeogenesis - Streptomyces stoeckheimensis
KEGG pathway ssto00010
Organism: Streptomyces stoeckheimensis (Prokaryotes > Bacteria > Actinomycetota > Streptomyces)
The steps and any description are KEGG's general ones. This genome's genes are matched to them by orthology.
Only part of this genome's gene assignments is listed here.
Class: Metabolism > Carbohydrate metabolism

Glycolysis is the process of converting glucose into pyruvate and generating small amounts of ATP (energy) and NADH (reducing power). It is a central pathway that produces important precursor metabolites: six-carbon compounds of glucose-6P and fructose-6P and three-carbon compounds of glycerone-P, glyceraldehyde-3P, glycerate-3P, phosphoenolpyruvate, and pyruvate. Acetyl-CoA, another important precursor metabolite, is produced by oxidative decarboxylation of pyruvate. When the enzyme genes of this pathway are examined in completely sequenced genomes, the reaction steps of three-carbon compounds from glycerone-P to pyruvate form a conserved core module, which is found in almost all organisms and which sometimes contains operon structures in bacterial genomes. Gluconeogenesis is a synthesis pathway of glucose from noncarbohydrate precursors. It is essentially a reversal of glycolysis with minor variations of alternative paths.

Glycolysis (Embden-Meyerhof pathway), glucose => pyruvate (module M00001, complete in this genome):
(1) alpha-D-Glucose => alpha-D-Glucose 6-phosphate. ATP + alpha-D-Glucose <=> ADP + alpha-D-Glucose 6-phosphate (R01786, EC 2.7.1.2). Catalysed by glucokinase: ACE1OC_08825. Alternatively: Polyphosphate + alpha-D-Glucose <=> Polyphosphate + alpha-D-Glucose 6-phosphate (R02189, EC 2.7.1.63). Catalysed by polyphosphate glucokinase: ppgK (ACE1OC_14920).
(2) alpha-D-Glucose 6-phosphate <=> D-Fructose 6-phosphate (R13199, EC 5.3.1.9). Catalysed by glucose-6-phosphate isomerase: pgi (ACE1OC_30610).
(3) D-Fructose 6-phosphate => D-Fructose 1,6-bisphosphate. Reaction R00756 or R05805.
(4) D-Fructose 1,6-bisphosphate <=> Glycerone phosphate + D-Glyceraldehyde 3-phosphate. Reaction R01068.
(5) Glycerone phosphate <=> D-Glyceraldehyde 3-phosphate. D-Glyceraldehyde 3-phosphate <=> Glycerone phosphate (R01015, EC 5.3.1.1). Catalysed by triosephosphate isomerase (TIM): tpiA (ACE1OC_30595).
(6) D-Glyceraldehyde 3-phosphate <=> 3-Phospho-D-glyceroyl phosphate. Reaction R01061 or R01063.
(7) 3-Phospho-D-glyceroyl phosphate <=> 3-Phospho-D-glycerate. ATP + 3-Phospho-D-glycerate <=> ADP + 3-Phospho-D-glyceroyl phosphate (R01512, EC 2.7.2.3). Catalysed by phosphoglycerate kinase: pgk (ACE1OC_30590).
(8) 3-Phospho-D-glycerate <=> 2-Phospho-D-glycerate. 2-Phospho-D-glycerate <=> 3-Phospho-D-glycerate (R01518, EC 5.4.2.12). Catalysed by 2,3-bisphosphoglycerate-independent phosphoglycerate mutase: gpmI (ACE1OC_03770).
(9) 2-Phospho-D-glycerate <=> Phosphoenolpyruvate. 2-Phospho-D-glycerate <=> Phosphoenolpyruvate + H2O (R00658, EC 4.2.1.11). Catalysed by enolase 1/2/3: eno (ACE1OC_24890), eno (ACE1OC_34585).
(10) Phosphoenolpyruvate => Pyruvate. ATP + Pyruvate <=> ADP + Phosphoenolpyruvate (R00200, EC 2.7.1.40). Catalysed by pyruvate kinase: pyk (ACE1OC_13100), pyk (ACE1OC_30255).

Pyruvate oxidation, pyruvate => acetyl-CoA (module M00307, complete in this genome):
(1) Pyruvate + Thiamin diphosphate => 2-(alpha-Hydroxyethyl)thiamine diphosphate. Pyruvate + Thiamin diphosphate <=> 2-(alpha-Hydroxyethyl)thiamine diphosphate + CO2 (R00014, EC 1.2.4.1). Catalysed by pyruvate dehydrogenase E1 component: aceE (ACE1OC_27970), aceE (ACE1OC_29060).
(2) 2-(alpha-Hydroxyethyl)thiamine diphosphate + Enzyme N6-(lipoyl)lysine <=> [Dihydrolipoyllysine-residue acetyltransferase] S-acetyldihydrolipoyllysine + Thiamin diphosphate (R03270, EC 1.2.4.1). Catalysed by pyruvate dehydrogenase E1 component: aceE.
(3) [Dihydrolipoyllysine-residue acetyltransferase] S-acetyldihydrolipoyllysine <=> Acetyl-CoA + Enzyme N6-(dihydrolipoyl)lysine. Acetyl-CoA + Enzyme N6-(dihydrolipoyl)lysine <=> CoA + [Dihydrolipoyllysine-residue acetyltransferase] S-acetyldihydrolipoyllysine (R02569, EC 2.3.1.12). Catalysed by pyruvate dehydrogenase E2 component (dihydrolipoyllysine-residue acetyltransferase): sucB (ACE1OC_29070).
* Alternative to steps 1-3: Pyruvate => Acetyl-CoA. Pyruvate + CoA + NAD+ <=> Acetyl-CoA + CO2 + NADH + H+ (R00209, EC 1.2.1.104). Catalysed by pyruvate dehydrogenase E1 component: aceE; dihydrolipoyl dehydrogenase: lpdA (ACE1OC_29075), lpdA (ACE1OC_37190); pyruvate dehydrogenase E2 component (dihydrolipoyllysine-residue acetyltransferase): sucB.
(4) Enzyme N6-(dihydrolipoyl)lysine <=> Enzyme N6-(lipoyl)lysine. Enzyme N6-(dihydrolipoyl)lysine + NAD+ <=> Enzyme N6-(lipoyl)lysine + NADH + H+ (R07618, EC 1.8.1.4). Catalysed by dihydrolipoyl dehydrogenase: lpdA.

Further reactions:
* D-Fructose 1,6-bisphosphate => D-Fructose 6-phosphate. D-Fructose 1,6-bisphosphate + H2O <=> D-Fructose 6-phosphate + Orthophosphate (R00762, EC 3.1.3.11). Catalysed by fructose-1,6-bisphosphatase II: glpX (ACE1OC_14955).
* beta-D-Glucose => beta-D-Glucose 6-phosphate. ATP + beta-D-Glucose <=> ADP + beta-D-Glucose 6-phosphate (R01600, EC 2.7.1.2). Catalysed by glucokinase: ACE1OC_08825.
* beta-D-Glucose => beta-D-Glucose 6-phosphate. Polyphosphate + beta-D-Glucose <=> Polyphosphate + beta-D-Glucose 6-phosphate (R02187, EC 2.7.1.63). Catalysed by polyphosphate glucokinase: ppgK.
* alpha-D-Glucose 6-phosphate <=> beta-D-Glucose 6-phosphate (R02739, EC 5.3.1.9). Catalysed by glucose-6-phosphate isomerase: pgi.
* alpha-D-Glucose 6-phosphate <=> beta-D-Fructose 6-phosphate (R02740, EC 5.3.1.9). Catalysed by glucose-6-phosphate isomerase: pgi.
* Pyruvate <=> Phosphoenolpyruvate. ATP + Pyruvate + Orthophosphate <=> AMP + Phosphoenolpyruvate + Diphosphate (R00206, EC 2.7.9.1). Catalysed by pyruvate, orthophosphate dikinase: ppdK (ACE1OC_27570), ppdK (ACE1OC_36925).
* Acetate => Acetyl-CoA. ATP + Acetate + CoA <=> AMP + Diphosphate + Acetyl-CoA (R00235, EC 6.2.1.1). Catalysed by acetyl-CoA synthetase: acs (ACE1OC_18675).
* Acetaldehyde <=> Acetate. Acetaldehyde + NAD+ + H2O <=> Acetate + NADH + H+ (R00710, EC 1.2.1.3). Catalysed by aldehyde dehydrogenase (NAD+): ACE1OC_18340.
* Ethanol <=> Acetaldehyde. Ethanol + NAD+ <=> Acetaldehyde + NADH + H+ (R00754, EC 1.1.1.1). Catalysed by acetaldehyde dehydrogenase / alcohol dehydrogenase: adhE (ACE1OC_31545).
* D-Glucose => alpha-D-Glucose 6-phosphate. Protein N(pi)-phospho-L-histidine + D-Glucose <=> Protein histidine + alpha-D-Glucose 6-phosphate (R02738, EC 2.7.1.199). Catalysed by maltose/glucose PTS system EIICB component: malX (ACE1OC_02410).

Modules complete in this genome:
* Glycolysis, core module involving three-carbon compounds (M00002)
* Gluconeogenesis, oxaloacetate => fructose-6P (M00003)
* Glycolysis (Embden-Meyerhof pathway), glucose => pyruvate (M00001)
* Pyruvate oxidation, pyruvate => acetyl-CoA (M00307)
